16S rRNA modification in Nitrogeniibacter mangrovi M9-3-2

Genome GCF_010983895.1 (Betaproteobacteria); 11 of 16 orthologous groups present.

- RsmA, 16S rRNA A1518 and A1519 N6-dimethyltransferase RsmA/KsgA/DIM1 (COG0030; EC 2.1.1.182): G3580_RS05550 (WP_173764319.1, 253 aa)
  adenosine(1518)/adenosine(1519) in 16S rRNA + 4 S-adenosyl-L-methionine = N(6)-dimethyladenosine(1518)/N(6)-dimethyladenosine(1519) in 16S rRNA + 4 S-adenosyl-L-homocysteine + 4 H(+)
- RsmB, 16S rRNA C967 or C1407 C5-methylase, RsmB/RsmF family (COG0144; EC 2.1.1.176): G3580_RS11975 (WP_228720649.1, 400 aa), G3580_RS19710 (WP_173768466.1, 448 aa)
  cytidine(967) in 16S rRNA + S-adenosyl-L-methionine = 5-methylcytidine(967) in 16S rRNA + S-adenosyl-L-homocysteine + H(+)
- RsmD, 16S rRNA G966 N2-methylase RsmD (COG0742; EC 2.1.1.171): G3580_RS15410 (WP_173766984.1, 179 aa)
  guanosine(966) in 16S rRNA + S-adenosyl-L-methionine = N(2)-methylguanosine(966) in 16S rRNA + S-adenosyl-L-homocysteine + H(+)
- RsmE, 16S rRNA U1498 N3-methylase RsmE (COG1385; EC 2.1.1.193): G3580_RS05670 (WP_173764342.1, 238 aa)
  uridine(1498) in 16S rRNA + S-adenosyl-L-methionine = N(3)-methyluridine(1498) in 16S rRNA + S-adenosyl-L-homocysteine + H(+)
- RsmG, 16S rRNA G527 N7-methylase RsmG (COG0357; EC 2.1.1.170): G3580_RS01085 (WP_173763510.1, 211 aa)
  guanosine(527) in 16S rRNA + S-adenosyl-L-methionine = N(7)-methylguanosine(527) in 16S rRNA + S-adenosyl-L-homocysteine
- RmsH, 16S rRNA C1402 N4-methylase RsmH (COG0275; EC 2.1.1.199): G3580_RS04855 (WP_228720771.1, 311 aa)
  cytidine(1402) in 16S rRNA + S-adenosyl-L-methionine = N(4)-methylcytidine(1402) in 16S rRNA + S-adenosyl-L-homocysteine + H(+)
- RsmI, 16S rRNA C1402 (ribose-2'-O) methylase RsmI (COG0313; EC 2.1.1.198): G3580_RS04825 (WP_173764190.1, 288 aa), G3580_RS08900 (WP_173764916.1, 240 aa)
  cytidine(1402) in 16S rRNA + S-adenosyl-L-methionine = 2'-O-methylcytidine(1402) in 16S rRNA + S-adenosyl-L-homocysteine + H(+)
- RimM, 16S rRNA maturation factor RimM (COG0806): G3580_RS06320 (WP_173764457.1, 169 aa)
- RsuA, 16S rRNA U516 or 23S rRNA U2605 pseudouridylate synthase RsuA (COG1187; EC 5.4.99.19): G3580_RS08010 (WP_228720850.1, 272 aa), G3580_RS11960 (WP_173765801.1, 200 aa), G3580_RS15880 (WP_173767141.1, 272 aa), G3580_RS19600 (WP_173768425.1, 242 aa)
  uridine(516) in 16S rRNA = pseudouridine(516) in 16S rRNA
- YbeY, 16S rRNA maturation RNase YbeY (COG0319): G3580_RS14985 (WP_173766831.1, 240 aa)
- RlmE, 16S rRNA U1369 methylase RlmE/FtsJ (COG0293): G3580_RS11190 (WP_173765531.1, 208 aa)
Not found in this genome: RsmC (COG2813), IMP4 (COG2136), Nop10 (COG2260), Tsr3 (COG2042), GAR1 (COG3277)
